A KEGG organism pathway
Organism: Thalassoglobus polymorphus (Prokaryotes > Bacteria > Planctomycetota > Thalassoglobus)
Projected from a reference pathway through KEGG orthologs, so not all of it need apply to this organism.

Reactions:
  L-Tyrosine <=> 3-(4-Hydroxyphenyl)pyruvate. L-Tyrosine + 2-Oxoglutarate <=> 3-(4-Hydroxyphenyl)pyruvate + L-Glutamate (R00734, EC 2.6.1.1, 2.6.1.9). Catalysed by aspartate aminotransferase: Mal48_16570; histidinol-phosphate aminotransferase: hisC (Mal48_08770).

Name of this pathway: Novobiocin biosynthesis - Thalassoglobus polymorphus
KEGG pathway tpol00401
Class: Metabolism > Biosynthesis of other secondary metabolites
